5-phospho-alpha-D-ribose 1-diphosphate biosynthesis in Liquorilactobacillus satsumensis DSM 16230 = JCM 12392

Class: Metabolic intermediate biosynthesis. Proteins placed by automatic annotation (unreviewed entries).

Sub-pathway: 5-phospho-alpha-D-ribose 1-diphosphate from D-ribose 5-phosphate (route I)
Step 1 of 1: ribose-phosphate diphosphokinase (EC 2.7.6.1). Genes: prs (FD50_GL001135, A0A0R1UX65), prs (FD50_GL002308, A0A0R1VAS3)
  D-ribose 5-phosphate + ATP = 5-phospho-alpha-D-ribose 1-diphosphate + AMP + H(+) [RHEA:15609]
